Glutathione metabolism in Himantopus himantopus

Class: Sulfur metabolism. Proteins placed by automatic annotation (unreviewed entries).

Member: glutathione gamma-glutamate hydrolase (EC 3.4.19.13); gamma-glutamyltransferase (EC 2.3.2.2). Genes: Ggt1 (HIMHIM_R03029, A0A7L1KJX4)
  glutathione + H2O = L-cysteinylglycine + L-glutamate [RHEA:28807]
  an N-terminal (5-L-glutamyl)-[peptide] + an alpha-amino acid = 5-L-glutamyl amino acid + an N-terminal L-alpha-aminoacyl-[peptide] [RHEA:23904]
  an S-substituted glutathione + H2O = an S-substituted L-cysteinylglycine + L-glutamate [RHEA:59468]
Member: glutathione gamma-glutamate hydrolase (EC 3.4.19.13); gamma-glutamyltransferase (EC 2.3.2.2); leukotriene-C4 hydrolase (EC 3.4.19.14). Genes: Ggt5 (HIMHIM_R13499, A0A7L1KP96)
  glutathione + H2O = L-cysteinylglycine + L-glutamate [RHEA:28807]
  an N-terminal (5-L-glutamyl)-[peptide] + an alpha-amino acid = 5-L-glutamyl amino acid + an N-terminal L-alpha-aminoacyl-[peptide] [RHEA:23904]
  an S-substituted glutathione + H2O = an S-substituted L-cysteinylglycine + L-glutamate [RHEA:59468]
  leukotriene C4 + H2O = leukotriene D4 + L-glutamate [RHEA:31563]
  S-[(2E,6E,10E)-geranylgeranyl]-L-glutathione + H2O = S-[(2E,6E,10E)-geranylgeranyl]-L-cysteinylglycine + L-glutamate [RHEA:65120]
